EMBL GEMs Limnohabitans planktonicus II D5: Methylglyoxal Metabolism
Organism: Limnohabitans planktonicus II D5
5 reactions and 5 genes.
The model file names no subsystems; reactions are grouped by the subsystem or pathway that their identifiers have in BiGG, VMH, KEGG or MetaCyc, so a group may be only a fragment of its pathway.

- H+ + D-Lactaldehyde + NADH <-> (R)-Propane-1,2-diol + NAD+ in the cytosol. Lacaldehyde reductase (R-propane-1,2-diol forming) (EC 1.1.1.77), no gene assigned.
- Dihydroxyacetone phosphate -> Methylglyoxal + Phosphate in the cytosol. Methylglyoxal synthase (EC 4.2.3.3), spontaneous (no gene).
- H+ + Methylglyoxal + NADPH -> Acetol + NADP+ in the cytosol. Aldose reductase (methylglyoxal) (EC 1.1.1.-), encoded by WP_053173062.1 or WP_053173998.1.
- Reduced glutathione + Methylglyoxal -> (R)-S-Lactoylglutathione in the cytosol. Lactoylglutathione lyase (EC 4.4.1.5), encoded by WP_053169860.1.
- H2O + (R)-S-Lactoylglutathione -> Reduced glutathione + H+ + D-Lactate in the cytosol. Hydroxyacylglutathione hydrolase (EC 3.1.2.6), encoded by WP_053168742.1 or WP_053175348.1.

Genes: WP_053173062.1, WP_053173998.1, WP_053168742.1, WP_053175348.1, WP_053169860.1